7-cyano-7-deazaguanine biosynthesis in Streptomyces ficellus

Class: Purine metabolism. Proteins placed by automatic annotation (unreviewed entries).

Member: 6-carboxytetrahydropterin synthase (EC 4.1.2.50). Genes: EIZ62_01890 (A0A6I6FF52)
  7,8-dihydroneopterin 3'-triphosphate + H2O = 6-carboxy-5,6,7,8-tetrahydropterin + triphosphate + acetaldehyde + 2 H(+) [RHEA:27966]
